One subsystem of Gut microbiome atlas model msp_1482, a genome-scale metabolic model of unclassified Bacteroides (metagenomic species pangenome msp_1482): 7 reactions.
The model file names no subsystems; reactions are grouped by the subsystem or pathway that their identifiers have in BiGG, VMH, KEGG or MetaCyc, so a group may be only a fragment of its pathway.

- ATP + Ala-Ala + UDP-N-acetylmuramoyl-L-alanyl-D-glutamyl-L-lysine => ADP + Phosphate + H+ + UDP-N-acetylmuramoyl-L-alanyl-D-glutamyl-L-lysyl-D-alanyl-D-alanine in the cytosol. UDP-N-acetylmuramoyl-L-alanyl-D-glutamyl-L-lysine:alanyl-D-alanine (EC 6.3.2.10), no gene assigned.
- ATP + Ala-Ala + UDP-N-acetylmuramoyl-L-alanyl-gamma-D-glutamyl-L-lysine => ADP + Phosphate + H+ + UDPMurAc(oyl-L-Ala-D-gamma-Glu-L-Lys-D-Ala-D-Ala) in the cytosol. UDP-N-acetylmuramoyl-L-alanyl-D-glutamyl-L-lysine:alanyl-D-alanine (EC 6.3.2.10), no gene assigned.
- Undecaprenylphosphate + UDPMurAc(oyl-L-Ala-D-gamma-Glu-L-Lys-D-Ala-D-Ala) <=> UMP + MurAc(oyl-L-Ala-D-gamma-Glu-L-Lys-D-Ala-D-Ala)-diphospho- undecaprenol in the cytosol. UDPMurAc(oyl-L-Ala-D-gamma-Glu-L-Lys-D-Ala-D-Ala):undecaprenyl- (EC 2.7.8.13), no gene assigned.
- Undecaprenylphosphate + UDP-N-acetylmuramoyl-L-alanyl-D-glutamyl-6-carboxy-L-lysyl-D-alanyl- D-alanine <=> UMP + Undecaprenyl-diphospho-N-acetylmuramoyl-L-alanyl-D-glutamyl-meso-2-6-diaminopimeloyl-D-alanyl-D-alanine in the cytosol. UDPMurAc(oyl-L-Ala-D-gamma-Glu-L-Lys-D-Ala-D-Ala):undecaprenyl- (EC 2.7.8.13), no gene assigned.
- UDP-N-acetylglucosamine + Undecaprenyl-diphospho-N-acetylmuramoyl-L-alanyl-D-glutamyl-meso-2-6-diaminopimeloyl-D-alanyl-D-alanine <=> UDP + Undecaprenyl-diphospho-N-acetylmuramoyl--N-acetylglucosamine-L-ala-D-glu-meso-2-6-diaminopimeloyl-D-ala-D-ala in the cytosol. UDP-N-acetylglucosamine-N-acetylmuramyl-(pentapeptide)pyrophosphoryl-undecaprenol N-acetylglucosamine transferase (EC 2.4.1.227), no gene assigned.
- ATP + NH3 + Undecaprenyl-diphospho-N-acetylmuramoyl-(N-acetylglucosamine)-L-alanyl-gamma-D-glutamyl-L-lysyl-D-alanyl-D-alanine => ADP + Phosphate + H+ + Undecaprenyl-diphospho-N-acetylmuramoyl-(N-acetylglucosamine)-L-alanyl-D-isoglutaminyl-L-lysyl-D-alanyl-D-alanine in the cytosol. Undecaprenyl-diphospho-N-acetylmuramoyl-(N-acetylglucosamine)- (EC 6.3.1.2), no gene assigned.
- H2O + Bactoprenyl diphosphate => Phosphate + H+ + Undecaprenylphosphate in the cytosol. Undecaprenyl-diphosphate phosphohydrolase (EC 3.6.1.27), no gene assigned.

Subsystem: Peptidoglycan biosynthesis